One subsystem of 16bestgem Fragilariopsis cylindrus, a genome-scale metabolic model of Fragilariopsis cylindrus: 3 reactions and 28 genes.

1. Ethanol:NAD+ oxidoreductase
   ethanol + NAD+ <=> acetaldehyde + NADH + H+  (cytosol)
   Genes: (FRACYDRAFT_206538 and FRACYDRAFT_268209) or (FRACYDRAFT_224189 and FRACYDRAFT_141781) or (FRACYDRAFT_277191 and FRACYDRAFT_146601) or (FRACYDRAFT_142959) or (FRACYDRAFT_160914) or (FRACYDRAFT_277191) or (FRACYDRAFT_146601) or (FRACYDRAFT_206538) or (FRACYDRAFT_208777) or (FRACYDRAFT_250885)

2. Acetaldehyde:NAD+ oxidoreductase
   acetaldehyde + H2O + NAD+ => acetate + NADH + 2 H+  (cytosol)
   Genes: (FRACYDRAFT_178356) or (FRACYDRAFT_179519) or (FRACYDRAFT_184125 and FRACYDRAFT_208181) or (FRACYDRAFT_211730) or (FRACYDRAFT_208181) or (FRACYDRAFT_167310) or (FRACYDRAFT_184125) or (FRACYDRAFT_275063) or (FRACYDRAFT_244840) or (FRACYDRAFT_291598) or (FRACYDRAFT_249426)

3. acetyl-coenzyme A synthetase
   CoA + acetate + ATP <=> acetyl-CoA + diphosphate + AMP  (cytosol)
   Genes: (FRACYDRAFT_208444) or (FRACYDRAFT_224808 and FRACYDRAFT_254980 and FRACYDRAFT_239808) or (FRACYDRAFT_186644 and FRACYDRAFT_173378) or (FRACYDRAFT_226275) or (FRACYDRAFT_254980 and FRACYDRAFT_239808) or (FRACYDRAFT_209964) or (FRACYDRAFT_224808)

Subsystem: ethanol degradation II